L-histidine biosynthesis in Nocardioides marmorisolisilvae

Class: Amino-acid biosynthesis. Proteins placed by automatic annotation (unreviewed entries).

Sub-pathway: L-histidine from 5-phospho-alpha-D-ribose 1-diphosphate
Step 1 of 9: ATP phosphoribosyltransferase (EC 2.4.2.17). Genes: hisG (EFL95_09535, A0A3N0DXQ3)
  1-(5-phospho-beta-D-ribosyl)-ATP + diphosphate = 5-phospho-alpha-D-ribose 1-diphosphate + ATP [RHEA:18473]
Step 2 of 9: phosphoribosyl-ATP diphosphatase (EC 3.6.1.31). Genes: hisE (EFL95_09530, A0A3N0DUH0)
  1-(5-phospho-beta-D-ribosyl)-ATP + H2O = 1-(5-phospho-beta-D-ribosyl)-5'-AMP + diphosphate + H(+) [RHEA:22828]
Step 3 of 9: phosphoribosyl-AMP cyclohydrolase (EC 3.5.4.19); phosphoribosyl-ATP diphosphatase (EC 3.6.1.31). Genes: hisI (EFL95_11995, A0A3N0DVN0)
  1-(5-phospho-beta-D-ribosyl)-5'-AMP + H2O = 1-(5-phospho-beta-D-ribosyl)-5-[(5-phospho-beta-D-ribosylamino)methylideneamino]imidazole-4-carboxamide [RHEA:20049]
  1-(5-phospho-beta-D-ribosyl)-ATP + H2O = 1-(5-phospho-beta-D-ribosyl)-5'-AMP + diphosphate + H(+) [RHEA:22828]
Step 4 of 9: 1-(5-phosphoribosyl)-5-[(5-phosphoribosylamino)methylideneamino]imidazole-4-carboxamide isomerase (EC 5.3.1.16). Genes: priA (EFL95_12115, A0A3N0DVQ0)
  1-(5-phospho-beta-D-ribosyl)-5-[(5-phospho-beta-D-ribosylamino)methylideneamino]imidazole-4-carboxamide = 5-[(5-phospho-1-deoxy-D-ribulos-1-ylimino)methylamino]-1-(5-phospho-beta-D-ribosyl)imidazole-4-carboxamide [RHEA:15469]
Step 5 of 9: imidazole glycerol-phosphate synthase (EC 4.3.2.10). Genes: hisF (EFL95_12110, A0A3N0DVQ9)
  5-[(5-phospho-1-deoxy-D-ribulos-1-ylimino)methylamino]-1-(5-phospho-beta-D-ribosyl)imidazole-4-carboxamide + L-glutamine = D-erythro-1-(imidazol-4-yl)glycerol 3-phosphate + 5-amino-1-(5-phospho-beta-D-ribosyl)imidazole-4-carboxamide + L-glutamate + H(+) [RHEA:24793]
Step 5 of 9: imidazole glycerol-phosphate synthase (EC 4.3.2.10); glutaminase (EC 3.5.1.2). Genes: hisH (EFL95_12125, A0A3N0DVQ4)
  5-[(5-phospho-1-deoxy-D-ribulos-1-ylimino)methylamino]-1-(5-phospho-beta-D-ribosyl)imidazole-4-carboxamide + L-glutamine = D-erythro-1-(imidazol-4-yl)glycerol 3-phosphate + 5-amino-1-(5-phospho-beta-D-ribosyl)imidazole-4-carboxamide + L-glutamate + H(+) [RHEA:24793]
  L-glutamine + H2O = L-glutamate + NH4(+) [RHEA:15889]
Step 6 of 9: imidazoleglycerol-phosphate dehydratase (EC 4.2.1.19). Genes: hisB (EFL95_12130, A0A3N0DW75)
  D-erythro-1-(imidazol-4-yl)glycerol 3-phosphate = 3-(imidazol-4-yl)-2-oxopropyl phosphate + H2O [RHEA:11040]
Step 7 of 9: histidinol-phosphate transaminase (EC 2.6.1.9). Genes: hisC (EFL95_12135, A0A3N0DVS5)
  L-histidinol phosphate + 2-oxoglutarate = 3-(imidazol-4-yl)-2-oxopropyl phosphate + L-glutamate [RHEA:23744]
Step 8 of 9: histidinol-phosphatase (EC 3.1.3.15). Genes: hisN (EFL95_14290, A0A3N0DWV0)
  L-histidinol phosphate + H2O = L-histidinol + phosphate [RHEA:14465]
Step 9 of 9: histidinol dehydrogenase (EC 1.1.1.23). Genes: hisD (EFL95_12140, A0A3N0DVR6)
  L-histidinol + 2 NAD(+) + H2O = L-histidine + 2 NADH + 3 H(+) [RHEA:20641]
